A KEGG organism pathway
Organism: Cryobacterium arcticum (Prokaryotes > Bacteria > Actinomycetota > Cryobacterium)
Derived from the reference map by orthology, which does not show that the pathway is active here.

## Reaction sequence 1
(1) alpha-D-Glucose => alpha-D-Glucose 6-phosphate. ATP + alpha-D-Glucose <=> ADP + alpha-D-Glucose 6-phosphate (R01786, EC 2.7.1.2). Catalysed by glucokinase: PA27867_1566, PA27867_3113, PA27867_3425. Alternatively: Polyphosphate + alpha-D-Glucose <=> Polyphosphate + alpha-D-Glucose 6-phosphate (R02189, EC 2.7.1.63). Catalysed by polyphosphate glucokinase: PA27867_1689.
(2) alpha-D-Glucose 6-phosphate <=> D-Fructose 6-phosphate (R13199, EC 5.3.1.9). Catalysed by glucose-6-phosphate isomerase: PA27867_1325, PA27867_1803.
(3) D-Fructose 6-phosphate => D-Fructose 1,6-bisphosphate. ATP + D-Fructose 6-phosphate <=> ADP + D-Fructose 1,6-bisphosphate (R00756, EC 2.7.1.11). Catalysed by 6-phosphofructokinase 2: PA27867_1382; ATP-dependent phosphofructokinase / diphosphate-dependent phosphofructokinase: PA27867_1060.
(4) D-Fructose 1,6-bisphosphate <=> Glycerone phosphate + D-Glyceraldehyde 3-phosphate (R01068, EC 4.1.2.13). Catalysed by fructose-bisphosphate aldolase, class II: PA27867_2325.
(5) Glycerone phosphate <=> D-Glyceraldehyde 3-phosphate. D-Glyceraldehyde 3-phosphate <=> Glycerone phosphate (R01015, EC 5.3.1.1). Catalysed by triosephosphate isomerase (TIM): PA27867_1809.
(6) D-Glyceraldehyde 3-phosphate <=> 3-Phospho-D-glyceroyl phosphate. D-Glyceraldehyde 3-phosphate + Orthophosphate + NAD+ <=> 3-Phospho-D-glyceroyl phosphate + NADH + H+ (R01061, EC 1.2.1.12). Catalysed by glyceraldehyde 3-phosphate dehydrogenase (phosphorylating): PA27867_1300, PA27867_1811.
(7) 3-Phospho-D-glyceroyl phosphate <=> 3-Phospho-D-glycerate. ATP + 3-Phospho-D-glycerate <=> ADP + 3-Phospho-D-glyceroyl phosphate (R01512, EC 2.7.2.3). Catalysed by phosphoglycerate kinase: PA27867_1810.
(8) 3-Phospho-D-glycerate <=> 2-Phospho-D-glycerate. 2-Phospho-D-glycerate <=> 3-Phospho-D-glycerate (R01518, EC 5.4.2.11). Catalysed by 2,3-bisphosphoglycerate-dependent phosphoglycerate mutase: PA27867_2813, PA27867_3395.
(9) 2-Phospho-D-glycerate <=> Phosphoenolpyruvate. 2-Phospho-D-glycerate <=> Phosphoenolpyruvate + H2O (R00658, EC 4.2.1.11). Catalysed by enolase 1/2/3: PA27867_2361.
(10) Phosphoenolpyruvate => Pyruvate. ATP + Pyruvate <=> ADP + Phosphoenolpyruvate (R00200, EC 2.7.1.40). Catalysed by pyruvate kinase: PA27867_1824.

## Reaction sequence 2
(1) Oxaloacetate => Phosphoenolpyruvate. GTP + Oxaloacetate <=> GDP + Phosphoenolpyruvate + CO2 (R00431, EC 4.1.1.32). Catalysed by phosphoenolpyruvate carboxykinase (GTP): PA27867_0567. Alternatively: ITP + Oxaloacetate <=> IDP + Phosphoenolpyruvate + CO2 (R00726, EC 4.1.1.32). Catalysed by phosphoenolpyruvate carboxykinase (GTP): PA27867_0567.
(2) Phosphoenolpyruvate <=> 2-Phospho-D-glycerate. Reaction R00658 (PA27867_2361), as in step 9 of reaction sequence 1.
(3) 2-Phospho-D-glycerate <=> 3-Phospho-D-glycerate. Reaction R01518 (PA27867_2813, PA27867_3395), as in step 8 of reaction sequence 1.
(4) 3-Phospho-D-glycerate <=> 3-Phospho-D-glyceroyl phosphate. Reaction R01512 (PA27867_1810), as in step 7 of reaction sequence 1.
(5) 3-Phospho-D-glyceroyl phosphate <=> D-Glyceraldehyde 3-phosphate. Reaction R01061 (PA27867_1300, PA27867_1811), as in step 6 of reaction sequence 1.
(6) D-Glyceraldehyde 3-phosphate <=> Glycerone phosphate. Reaction R01015 (PA27867_1809), as in step 5 of reaction sequence 1.
(7) Glycerone phosphate + D-Glyceraldehyde 3-phosphate <=> D-Fructose 1,6-bisphosphate. Reaction R01068 (PA27867_2325), as in step 4 of reaction sequence 1.
(8) D-Fructose 1,6-bisphosphate => D-Fructose 6-phosphate. D-Fructose 1,6-bisphosphate + H2O <=> D-Fructose 6-phosphate + Orthophosphate (R00762, EC 3.1.3.11). Catalysed by fructose-1,6-bisphosphatase II: PA27867_1892, PA27867_2320.

## Reaction sequence 3
(1) Pyruvate + Thiamin diphosphate => 2-(alpha-Hydroxyethyl)thiamine diphosphate. Pyruvate + Thiamin diphosphate <=> 2-(alpha-Hydroxyethyl)thiamine diphosphate + CO2 (R00014, EC 1.2.4.1). Catalysed by pyruvate dehydrogenase E1 component: PA27867_1676.
(2) 2-(alpha-Hydroxyethyl)thiamine diphosphate + Enzyme N6-(lipoyl)lysine <=> [Dihydrolipoyllysine-residue acetyltransferase] S-acetyldihydrolipoyllysine + Thiamin diphosphate (R03270, EC 1.2.4.1). Catalysed by pyruvate dehydrogenase E1 component: PA27867_1676.
(3) [Dihydrolipoyllysine-residue acetyltransferase] S-acetyldihydrolipoyllysine <=> Acetyl-CoA + Enzyme N6-(dihydrolipoyl)lysine. Acetyl-CoA + Enzyme N6-(dihydrolipoyl)lysine <=> CoA + [Dihydrolipoyllysine-residue acetyltransferase] S-acetyldihydrolipoyllysine (R02569, EC 2.3.1.12). Catalysed by pyruvate dehydrogenase E2 component (dihydrolipoyllysine-residue acetyltransferase): PA27867_1701.
- Alternative to steps 1-3: Pyruvate => Acetyl-CoA. Pyruvate + CoA + NAD+ <=> Acetyl-CoA + CO2 + NADH + H+ (R00209, EC 1.2.1.104). Catalysed by pyruvate dehydrogenase E1 component: PA27867_1676; dihydrolipoyl dehydrogenase: PA27867_1702; pyruvate dehydrogenase E2 component (dihydrolipoyllysine-residue acetyltransferase): PA27867_1701.
(4) Enzyme N6-(dihydrolipoyl)lysine <=> Enzyme N6-(lipoyl)lysine. Enzyme N6-(dihydrolipoyl)lysine + NAD+ <=> Enzyme N6-(lipoyl)lysine + NADH + H+ (R07618, EC 1.8.1.4). Catalysed by dihydrolipoyl dehydrogenase: PA27867_1702.

## Further reactions
- alpha-D-Glucose <=> beta-D-Glucose (R01602, EC 5.1.3.3). Catalysed by aldose 1-epimerase: PA27867_0884, PA27867_2843.
- beta-D-Glucose => beta-D-Glucose 6-phosphate. ATP + beta-D-Glucose <=> ADP + beta-D-Glucose 6-phosphate (R01600, EC 2.7.1.2). Catalysed by glucokinase: PA27867_1566, PA27867_3113, PA27867_3425.
- beta-D-Glucose => beta-D-Glucose 6-phosphate. Polyphosphate + beta-D-Glucose <=> Polyphosphate + beta-D-Glucose 6-phosphate (R02187, EC 2.7.1.63). Catalysed by polyphosphate glucokinase: PA27867_1689.
- alpha-D-Glucose 6-phosphate <=> beta-D-Glucose 6-phosphate (R02739, EC 5.1.3.15, 5.3.1.9). Catalysed by glucose-6-phosphate 1-epimerase: PA27867_3750; glucose-6-phosphate isomerase: PA27867_1325, PA27867_1803.
- alpha-D-Glucose 6-phosphate <=> beta-D-Fructose 6-phosphate (R02740, EC 5.3.1.9). Catalysed by glucose-6-phosphate isomerase: PA27867_1325, PA27867_1803.
- D-Fructose 6-phosphate <=> D-Fructose 1,6-bisphosphate. Diphosphate + D-Fructose 6-phosphate <=> Orthophosphate + D-Fructose 1,6-bisphosphate (R00764, EC 2.7.1.90). Catalysed by ATP-dependent phosphofructokinase / diphosphate-dependent phosphofructokinase: PA27867_1060.
- Pyruvate <=> Phosphoenolpyruvate. ATP + Pyruvate + H2O <=> AMP + Phosphoenolpyruvate + Orthophosphate (R00199, EC 2.7.9.2). Catalysed by pyruvate, water dikinase: PA27867_1415.
- Acetate => Acetyl-CoA. ATP + Acetate + CoA <=> AMP + Diphosphate + Acetyl-CoA (R00235, EC 6.2.1.1). Catalysed by acetyl-CoA synthetase: PA27867_0511, PA27867_1411, PA27867_3341.
- Acetaldehyde <=> Acetate. Acetaldehyde + NADP+ + H2O <=> Acetate + NADPH + H+ (R00711, EC 1.2.1.-). Catalysed by aldehyde dehydrogenase: PA27867_1859.
- (S)-Lactate <=> Pyruvate. (S)-Lactate + NAD+ <=> Pyruvate + NADH + H+ (R00703, EC 1.1.1.27). Catalysed by L-lactate dehydrogenase: PA27867_1980.
- Ethanol <=> Acetaldehyde. Ethanol + NADP+ <=> Acetaldehyde + NADPH + H+ (R00746, EC 1.1.1.2). Catalysed by alcohol dehydrogenase (NADP+): PA27867_3103.
- Ethanol <=> Acetaldehyde. Ethanol + NAD+ <=> Acetaldehyde + NADH + H+ (R00754, EC 1.1.1.1). Catalysed by acetaldehyde dehydrogenase / alcohol dehydrogenase: PA27867_0904; alcohol dehydrogenase, propanol-preferring: PA27867_0117, PA27867_3424.
- D-Glucose 1-phosphate <=> alpha-D-Glucose 6-phosphate (R00959, EC 5.4.2.2). Catalysed by phosphoglucomutase: PA27867_0188.
- D-Glucose => alpha-D-Glucose 6-phosphate. Protein N(pi)-phospho-L-histidine + D-Glucose <=> Protein histidine + alpha-D-Glucose 6-phosphate (R02738, EC 2.7.1.199). Catalysed by sugar PTS system EIIA component: PA27867_3093.
- Salicin => Salicin 6-phosphate. Protein N(pi)-phospho-L-histidine + Salicin <=> Protein histidine + Salicin 6-phosphate (R04394, EC 2.7.1.-). Catalysed by sugar PTS system EIIA component: PA27867_3093.
- Salicin 6-phosphate => beta-D-Glucose 6-phosphate. Salicin 6-phosphate + H2O <=> Salicyl alcohol + beta-D-Glucose 6-phosphate (R05134, EC 3.2.1.86). Catalysed by 6-phospho-beta-glucosidase: PA27867_0038, PA27867_0048.
- Arbutin => Arbutin 6-phosphate. Protein N(pi)-phospho-L-histidine + Arbutin <=> Protein histidine + Arbutin 6-phosphate (R05132, EC 2.7.1.-). Catalysed by sugar PTS system EIIA component: PA27867_3093.
- Arbutin 6-phosphate => beta-D-Glucose 6-phosphate. Arbutin 6-phosphate + H2O <=> Hydroquinone + beta-D-Glucose 6-phosphate (R05133, EC 3.2.1.86). Catalysed by 6-phospho-beta-glucosidase: PA27867_0038, PA27867_0048.

The pathway described above: Glycolysis / Gluconeogenesis - Cryobacterium arcticum
KEGG pathway cart00010
Class: Metabolism > Carbohydrate metabolism

## Modules complete in this genome
- Glycolysis, core module involving three-carbon compounds (M00002)
- Gluconeogenesis, oxaloacetate => fructose-6P (M00003)
- Glycolysis (Embden-Meyerhof pathway), glucose => pyruvate (M00001)
- Pyruvate oxidation, pyruvate => acetyl-CoA (M00307)
